Pathway: Arginine biosynthesis - Asaia bogorensis
KEGG pathway abg00220
Organism: Asaia bogorensis (Prokaryotes > Bacteria > Alphaproteobacteria > Asaia)
Genes are placed on KEGG's reference pathway by orthology. The organism may not use every step.
Class: Metabolism > Amino acid metabolism

Ornithine biosynthesis, glutamate => ornithine (module M00028, complete in this genome):
Step 1: L-Glutamate => N-Acetyl-L-glutamate. Acetyl-CoA + L-Glutamate <=> CoA + N-Acetyl-L-glutamate (R00259, EC 2.3.1.1). Catalysed by glutamate N-acetyltransferase / amino-acid N-acetyltransferase: argJ (Asbog_01957).
Step 2: N-Acetyl-L-glutamate => N-Acetyl-L-glutamate 5-phosphate. ATP + N-Acetyl-L-glutamate <=> ADP + N-Acetyl-L-glutamate 5-phosphate (R02649, EC 2.7.2.8). Catalysed by acetylglutamate kinase: argB (Asbog_01872).
Step 3: N-Acetyl-L-glutamate 5-phosphate => N-Acetyl-L-glutamate 5-semialdehyde. N-Acetyl-L-glutamate 5-semialdehyde + Orthophosphate + NADP+ <=> N-Acetyl-L-glutamate 5-phosphate + NADPH + H+ (R03443, EC 1.2.1.38). Catalysed by N-acetyl-gamma-glutamyl-phosphate reductase: Asbog_00601.
Step 4: N-Acetyl-L-glutamate 5-semialdehyde => N-Acetylornithine. N-Acetylornithine + 2-Oxoglutarate <=> N-Acetyl-L-glutamate 5-semialdehyde + L-Glutamate (R02283, EC 2.6.1.11). Catalysed by acetylornithine/N-succinyldiaminopimelate aminotransferase: argD (Asbog_02519).
Step 5: N-Acetylornithine => L-Ornithine. N-Acetylornithine + H2O <=> Acetate + L-Ornithine (R00669, EC 3.5.1.16). Catalysed by acetylornithine deacetylase: Asbog_01586. Alternatively: N-Acetylornithine + L-Glutamate <=> L-Ornithine + N-Acetyl-L-glutamate (R02282, EC 2.3.1.35). Catalysed by glutamate N-acetyltransferase / amino-acid N-acetyltransferase: argJ.

Arginine biosynthesis, ornithine => arginine (module M00844, complete in this genome):
Step 1: Carbamoyl phosphate + L-Ornithine => L-Citrulline. Carbamoyl phosphate + L-Ornithine <=> Orthophosphate + L-Citrulline (R01398, EC 2.1.3.3). Catalysed by ornithine carbamoyltransferase: Asbog_02520.
Step 2: L-Citrulline + L-Aspartate => N-(L-Arginino)succinate. ATP + L-Citrulline + L-Aspartate <=> AMP + Diphosphate + N-(L-Arginino)succinate (R01954, EC 6.3.4.5). Catalysed by argininosuccinate synthase: argG (Asbog_01635).
Step 3: N-(L-Arginino)succinate => L-Arginine + Fumarate. N-(L-Arginino)succinate <=> Fumarate + L-Arginine (R01086, EC 4.3.2.1). Catalysed by argininosuccinate lyase: argH (Asbog_01704).

Ornithine-ammonia cycle (module M00978, partly present):
Step 1: Ammonia => L-Glutamine. ATP + L-Glutamate + Ammonia <=> ADP + Orthophosphate + L-Glutamine (R00253, EC 6.3.1.2). Catalysed by glutamine synthetase: Asbog_00033.
Step 2: L-Glutamine => Carbamoyl phosphate. 2 ATP + L-Glutamine + HCO3- + H2O <=> 2 ADP + Orthophosphate + L-Glutamate + Carbamoyl phosphate (R00575, EC 6.3.5.5). Catalysed by carbamoyl-phosphate synthase large subunit: carB (Asbog_02017); carbamoyl-phosphate synthase small subunit: Asbog_02016.
Step 3: Carbamoyl phosphate => L-Citrulline. Reaction R01398 (Asbog_02520), as in step 1 of module M00844.
Step 4: L-Citrulline => N-(L-Arginino)succinate. Reaction R01954 (argG), as in step 2 of module M00844.
Step 5: N-(L-Arginino)succinate => L-Arginine. Reaction R01086 (argH), as in step 3 of module M00844.
Step 6: L-Arginine => CO2 + Ammonia. Reaction R13308. No gene is listed for this step.

Further reactions:
- N-Acetyl-L-citrulline => L-Citrulline. N-Acetyl-L-citrulline + H2O <=> Acetate + L-Citrulline (R09107, EC 3.5.1.16). Catalysed by acetylornithine deacetylase: Asbog_01586.
- L-Glutamine => Ammonia. L-Glutamine + H2O <=> L-Glutamate + Ammonia (R00256, EC 3.5.1.2, 6.3.5.5). Catalysed by glutaminase: Asbog_02228; carbamoyl-phosphate synthase large subunit: carB; carbamoyl-phosphate synthase small subunit: Asbog_02016; phosphoribosylformylglycinamidine synthase subunit PurQ / glutaminase: Asbog_01596.
- 2-Oxoglutarate => L-Glutamate. L-Aspartate + 2-Oxoglutarate <=> Oxaloacetate + L-Glutamate (R00355, EC 2.6.1.1). Catalysed by aspartate aminotransferase: Asbog_00979, Asbog_00980.

Compounds on the reference map, across all species:
CO2; Ammonia; L-Glutamate; 2-Oxoglutarate; L-Aspartate; L-Arginine; L-Glutamine; L-Ornithine; Urea; Fumarate; Carbamoyl phosphate; HCO3-; L-Citrulline; N-Acetylornithine; N-Acetyl-L-glutamate; Urea-1-carboxylate; N-Acetyl-L-glutamate 5-semialdehyde; N-(L-Arginino)succinate; N-Acetyl-L-glutamate 5-phosphate; N-Acetyl-L-citrulline; LysW-L-glutamate; LysW-L-glutamyl 5-phosphate; LysW-L-glutamate 5-semialdehyde; LysW-L-ornithine

Modules complete in this genome:
- Ornithine biosynthesis, glutamate => ornithine (M00028)
- Arginine biosynthesis, ornithine => arginine (M00844)

Related pathways:
- Citrate cycle (TCA cycle); Pyrimidine metabolism; Alanine, aspartate and glutamate metabolism; Arginine and proline metabolism; D-Amino acid metabolism; Nitrogen metabolism
